Pathway: Propanoate metabolism - Malassezia globosa
KEGG pathway mgl00640
Organism: Malassezia globosa (Eukaryotes > Fungi > Basidiomycetes > Malasseziomycetes)
Projected from a reference pathway through KEGG orthologs, so not all of it need apply to this organism.
Class: Metabolism > Carbohydrate metabolism

Malonate semialdehyde pathway, propanoyl-CoA => acetyl-CoA (module M00013, partly present):
(1) Propanoyl-CoA <=> Propenoyl-CoA. Propanoyl-CoA + Oxygen <=> Propenoyl-CoA + Hydrogen peroxide (R12356, EC 1.3.3.6). Catalysed by acyl-CoA oxidase: MGL_4209.
(2) Propenoyl-CoA <=> 3-Hydroxypropionyl-CoA. 3-Hydroxypropionyl-CoA <=> Propenoyl-CoA + H2O (R03045, EC 4.2.1.17, 4.2.1.-). Catalysed by enoyl-CoA hydratase: MGL_0414; multifunctional beta-oxidation protein: MGL_3316.
(3) 3-Hydroxypropionyl-CoA => 3-Hydroxypropanoate. 3-Hydroxypropanoate + CoA <=> 3-Hydroxypropionyl-CoA + H2O (R03158, EC 3.1.2.4). Catalysed by 3-hydroxyisobutyryl-CoA hydrolase: MGL_0355.
(4) 3-Hydroxypropanoate <=> 3-Oxopropanoate. Reaction R01608. No gene is listed for this step.
(5) 3-Oxopropanoate => Acetyl-CoA. Reaction R00705 or R00706. No gene is listed for this step.

Further reactions:
* Oxaloacetate + Propanoyl-CoA <=> 2-Methylcitrate. 2-Methylcitrate + CoA <=> Propanoyl-CoA + Oxaloacetate + H2O (R00931, EC 2.3.3.5). Catalysed by 2-methylcitrate synthase: MGL_0320.
* 2-Methylcitrate => (Z)-But-2-ene-1,2,3-tricarboxylate. 2-Methylcitrate <=> (Z)-But-2-ene-1,2,3-tricarboxylate + H2O (R04424, EC 4.2.1.79). Catalysed by 2-methylcitrate dehydratase: MGL_1596.
* (2S,3R)-3-Hydroxybutane-1,2,3-tricarboxylate <=> Succinate. (2S,3R)-3-Hydroxybutane-1,2,3-tricarboxylate <=> Pyruvate + Succinate (R00409, EC 4.1.3.30). Catalysed by isocitrate/methylisocitrate lyase: MGL_0642, MGL_3419.
* Propanoyl-CoA <=> Propionyladenylate. Propionyladenylate + CoA <=> AMP + Propanoyl-CoA (R00926, EC 6.2.1.1). Catalysed by acetyl-CoA synthetase: MGL_0349.
* Propionyladenylate <=> Propanoate. ATP + Propanoate <=> Diphosphate + Propionyladenylate (R01354, EC 6.2.1.1). Catalysed by acetyl-CoA synthetase: MGL_0349.
* Enzyme N6-(dihydrolipoyl)lysine => Enzyme N6-(lipoyl)lysine. Enzyme N6-(dihydrolipoyl)lysine + NAD+ <=> Enzyme N6-(lipoyl)lysine + NADH + H+ (R07618, EC 1.8.1.4). Catalysed by dihydrolipoyl dehydrogenase: MGL_0980.
* beta-Alanine <=> 3-Oxopropanoate. beta-Alanine + 2-Oxoglutarate <=> 3-Oxopropanoate + L-Glutamate (R00908, EC 2.6.1.19). Catalysed by 4-aminobutyrate aminotransferase: MGL_2651.
* Succinate <=> Succinyl-CoA. GTP + Succinate + CoA <=> GDP + Orthophosphate + Succinyl-CoA (R00432, EC 6.2.1.4). Catalysed by succinyl-CoA synthetase alpha subunit: MGL_2351; succinyl-CoA synthetase beta subunit: MGL_3165.

Compounds on the reference map, across all species:
Acetyl-CoA; Succinate; Thiamin diphosphate; Malonyl-CoA; Succinyl-CoA; beta-Alanine; Propanoyl-CoA; 2-Oxobutanoate; Glycerone phosphate; Propanoate; (S)-Lactate; 3-Oxopropanoate; (S)-Lactaldehyde; Propanal; Acrylic acid; Methylglyoxal; Propane-1,2-diol; (S)-Methylmalonyl-CoA; Propynoate; Lactoyl-CoA; Propenoyl-CoA; 3-Hydroxypropanoate; (R)-Methylmalonyl-CoA; Methylmalonate; 2-Methylcitrate; beta-Alanyl-CoA; Propanoyl phosphate; (Z)-But-2-ene-1,2,3-tricarboxylate; (2S,3R)-3-Hydroxybutane-1,2,3-tricarboxylate; Hydroxyacetone; 3-Hydroxypropionyl-CoA; Propane-1-ol; Propionyladenylate; 2-Hydroxybutanoic acid; 3-Oxopropionyl-CoA; (S)-Methylmalonate semialdehyde; Enzyme N6-(lipoyl)lysine; Enzyme N6-(dihydrolipoyl)lysine; 2-(alpha-Hydroxypropyl)thiamine diphosphate; Enzyme N6-(S-propyldihydrolipoyl)lysine; 2-Methyl-trans-aconitate

Related pathways:
* Glycolysis / Gluconeogenesis; Citrate cycle (TCA cycle); Glycine, serine and threonine metabolism; Cysteine and methionine metabolism; Valine, leucine and isoleucine degradation; beta-Alanine metabolism; Pyruvate metabolism; C5-Branched dibasic acid metabolism; Pantothenate and CoA biosynthesis
